EMBL GEMs Bacillus niacini NBRC 15566: Coenzymes and prosthetic groups
Organism: Bacillus niacini NBRC 15566
5 reactions and 5 genes.
The model file names no subsystems; reactions are grouped by the subsystem or pathway that their identifiers have in BiGG, VMH, KEGG or MetaCyc, so a group may be only a fragment of its pathway.

1. 4 amino 5 hydroxymethyl 2 methylpyrimidine synthetase (AHMMPS_1)
   5-amino-1-(5-phospho-D-ribosyl)imidazole + H2O => 4-Amino-5-hydroxymethyl-2-methylpyrimidine + Glycolaldehyde + 0.5 O2 + Phosphate  (cytosol)
   Genes: WP_063254679.1

2. Biotin synthase (BTS_1), EC 2.8.1.6
   Dethiobiotin + 2 Sulfur => Biotin + H+ + Hydrogen sulfide  (cytosol)
   Genes: WP_063251693.1

3. Uroporphyrinogen methyltransferase (UPP3MT_2), EC 2.1.1.107
   2 S-Adenosyl-L-methionine + Uroporphyrinogen III => 2 S-Adenosyl-L-homocysteine + 2 H+ + Dihydrosirohydrochlorin  (cytosol)
   Genes: WP_063252417.1 or WP_063254676.1

4. Sirohydrochlorin dehydrogenase  NAD (SHCHD2_1), EC 1.3.1.76
   NAD+ + Dihydrosirohydrochlorin => H+ + NADH + Sirohydrochlorin  (cytosol)

5. Sirohydrochlorin ferrochetalase (SHCHF_2), EC 4.99.1.4
   Fe2+ + Sirohydrochlorin => 2 H+ + Siroheme  (cytosol)
   Genes: WP_063252419.1